D-Amino acid metabolism - Thermaerobacter sp. FW80
KEGG pathway thef00470
Organism: Thermaerobacter sp. FW80 (Prokaryotes > Bacteria > Clostridia > Thermaerobacter)
The steps and any description are KEGG's general ones. This genome's genes are matched to them by orthology.
Class: Metabolism > Metabolism of other amino acids

[Reactions]
  D-Ornithine <=> 5-Amino-2-oxopentanoic acid. D-Ornithine + 2-Oxo acid <=> 5-Amino-2-oxopentanoic acid + D-Amino acid (R02459, EC 2.6.1.21). Catalysed by D-alanine transaminase: dat (E1B22_05115).
  D-Arginine <=> 5-Guanidino-2-oxopentanoate. D-Arginine + 2-Oxo acid <=> 5-Guanidino-2-oxopentanoate + D-Amino acid (R02924, EC 2.6.1.21). Catalysed by D-alanine transaminase: dat.
  L-Alanine <=> D-Alanine (R00401, EC 5.1.1.1). Catalysed by alanine racemase: E1B22_04910, E1B22_06250.
  D-Alanine <=> Pyruvate. D-Alanine + 2-Oxoglutarate <=> Pyruvate + D-Glutamate (R01148, EC 2.6.1.21). Catalysed by D-alanine transaminase: dat.
  D-Alanine => D-Alanyl-D-alanine. ATP + 2 D-Alanine <=> ADP + Orthophosphate + D-Alanyl-D-alanine (R01150, EC 6.3.2.4). Catalysed by D-alanine-D-alanine ligase: E1B22_02590.
  D-Alanine <=> Pyruvate. D-Amino acid + Pyruvate <=> 2-Oxo acid + D-Alanine (R01344, EC 2.6.1.21). Catalysed by D-alanine transaminase: dat.
  L-Aspartate <=> D-Aspartate (R00491, EC 5.1.1.13). Catalysed by aspartate racemase: E1B22_08085.
  D-Glutamate => UDP-N-acetylmuramoyl-L-alanyl-D-glutamate. ATP + UDP-N-acetylmuramoyl-L-alanine + D-Glutamate <=> ADP + Orthophosphate + UDP-N-acetylmuramoyl-L-alanyl-D-glutamate (R02783, EC 6.3.2.9). Catalysed by UDP-N-acetylmuramoylalanine--D-glutamate ligase: murD (E1B22_05360).
  D-Phenylalanine <=> Phenylpyruvate. D-Phenylalanine + 2-Oxoglutarate <=> Phenylpyruvate + D-Glutamate (R01582, EC 2.6.1.21). Catalysed by D-alanine transaminase: dat.
  LL-2,6-Diaminoheptanedioate <=> meso-2,6-Diaminoheptanedioate (R02735, EC 5.1.1.7). Catalysed by diaminopimelate epimerase: E1B22_08220.
  meso-2,6-Diaminoheptanedioate => L-Lysine. meso-2,6-Diaminoheptanedioate <=> L-Lysine + CO2 (R00451, EC 4.1.1.20). Catalysed by diaminopimelate decarboxylase: lysA (E1B22_12045).
  D-Lysine => 6-Amino-2-oxohexanoate. D-Lysine + 2-Oxo acid <=> 6-Amino-2-oxohexanoate + D-Amino acid (R02851, EC 2.6.1.21). Catalysed by D-alanine transaminase: dat.
